Lipoprotein biosynthesis (signal peptide cleavage) in Salegentibacter salinarum

Class: Protein modification. Proteins placed by automatic annotation (unreviewed entries).

Other members. Genes: lspA (APR41_00210, A0A2N0U3J7)
